AGORA2 Cutibacterium acnes PA 12 1 L1, a genome-scale metabolic model of Cutibacterium acnes PA 12 1 L1: subsystems with one or two reactions

Butanoate metabolism
1. acyl-CoA dehydrogenase (butanoyl-CoA) (ACOAD1), EC 1.3.8.1
   crotonoyl-CoA(4-) + H+ + NADH <-> Butanoyl-CoA + NAD+  (cytosol)
   Genes: Cutibacterium_acnes_PA_12_1_L1__.RAST.CDS.2272
2. acetoin dehydrogenase complex (ACTNDH), EC 2.3.1.190
   (R)-Acetoin + CoA + NAD+ <-> Acetaldehyde + Acetyl-CoA + H+ + NADH  (cytosol)

Fatty acid oxidation
1. Acetyl Coenzyme A Acp Transacylase (ACOATA), EC 2.3.1.38
   acyl carrier protein + Acetyl-CoA <-> Acetyl-ACP + CoA  (cytosol)
   Genes: Cutibacterium_acnes_PA_12_1_L1__.RAST.CDS.1019 and Cutibacterium_acnes_PA_12_1_L1__.RAST.CDS.1021
2. Malonyl Coenzyme A-Acp Transacylase (MCOATA), EC 2.3.1.85
   acyl carrier protein + Malonyl-CoA <-> CoA + Malonyl-[acyl-carrier protein]  (cytosol)
   Genes: Cutibacterium_acnes_PA_12_1_L1__.RAST.CDS.1022

Plant polysaccharide degradation
1. arabinotriose arabinosidase (ARABASE3e), EC 3.2.1.55
   Arabinotriose + 2 H2O -> 3 L-arabinose  (extracellular space)
   Genes: Cutibacterium_acnes_PA_12_1_L1__.RAST.CDS.2375

Nucleotide sugar metabolism
1. Glucose-1-Phosphate Thymidylyltransferase (G1PTT), EC 2.7.7.24
   dTTP + D-Glucose 1-phosphate + H+ -> dTDP-glucose(2-) + Diphosphate  (cytosol)
   Genes: Cutibacterium_acnes_PA_12_1_L1__.RAST.CDS.2354

tRNA Charging
1. glutamyl-tRNA reductase (GLUTRR), EC 1.2.1.70
   L-Glutamyl-tRNA(Glu) + H+ + NADPH -> L-Glutamate 1-semialdehyde + NADP+ + tRNA (Glu)  (cytosol)
   Genes: Cutibacterium_acnes_PA_12_1_L1__.RAST.CDS.331
2. Glutamyl-tRNA synthetase (GLUTRS), EC 6.1.1.17
   ATP + L-glutamate + tRNA (Glu) -> AMP + L-Glutamyl-tRNA(Glu) + Diphosphate  (cytosol)
   Genes: Cutibacterium_acnes_PA_12_1_L1__.RAST.CDS.1917

Tetrahydrobiopterin metabolism
1. GTP Cyclohydrolase I (GTPCI), EC 3.5.4.16
   GTP + H2O -> 7,8-dihydroneopterin 3-triphosphate(4-) + Formate + H+  (cytosol)
   Genes: Cutibacterium_acnes_PA_12_1_L1__.RAST.CDS.289

Miscellaneous
1. Carboxylic Acid Dissociation (H2CO3D), EC 4.2.1.1
   CO2 + H2O <-> H+ + Bicarbonate  (cytosol)

Squalene and cholesterol synthesis
1. Isopentenyl-Diphosphate D-Isomerase (IPDDI), EC 5.3.3.2
   Isopentenyl diphosphate <-> Dimethylallyl diphosphate  (cytosol)
   Genes: Cutibacterium_acnes_PA_12_1_L1__.RAST.CDS.2162

Nitrogen metabolism
1. Nitrous-oxide:(acceptor) oxidoreductase (NO-forming) (N2OO), EC 1.7.2.5
   Menaquinol 8 [cytosol] + 2 Nitric oxide [extracellular space] <-> H2O [extracellular space] + Menaquinone 8 [cytosol] + Nitrous oxide [extracellular space]
   Genes: Cutibacterium_acnes_PA_12_1_L1__.RAST.CDS.2030

Oxidative phosphorylation
1. Inorganic Diphosphatase (PPA), EC 3.6.1.1
   H2O + Diphosphate -> H+ + 2 phosphate  (cytosol)
   Genes: Cutibacterium_acnes_PA_12_1_L1__.RAST.CDS.284

Others
1. NADPH protein-disulfide oxidoreductase (PRODTHLOX)
   NADP+ + Protein dithiol <-> H+ + NADPH + Protein disulfide  (cytosol)
   Genes: Cutibacterium_acnes_PA_12_1_L1__.RAST.CDS.1592 or Cutibacterium_acnes_PA_12_1_L1__.RAST.CDS.1829 or Cutibacterium_acnes_PA_12_1_L1__.RAST.CDS.2324 or Cutibacterium_acnes_PA_12_1_L1__.RAST.CDS.2129 or Cutibacterium_acnes_PA_12_1_L1__.RAST.CDS.1566 or Cutibacterium_acnes_PA_12_1_L1__.RAST.CDS.1915 or Cutibacterium_acnes_PA_12_1_L1__.RAST.CDS.469 or Cutibacterium_acnes_PA_12_1_L1__.RAST.CDS.1687 or Cutibacterium_acnes_PA_12_1_L1__.RAST.CDS.2119 or Cutibacterium_acnes_PA_12_1_L1__.RAST.CDS.825
2. Peptide-methionine thioredoxin-disulfide S-oxidoreductase (TRDOXOX)
   H2O + Peptide-L-methionine + Oxidized thioredoxin <-> Peptide-L-methionine (R)-S-oxide + Reduced thioredoxin  (cytosol)
   Genes: Cutibacterium_acnes_PA_12_1_L1__.RAST.CDS.1105

ROS detoxification
1. hydrogen peroxide reductase (thioredoxin) (THIORDXi), EC 1.11.1.7
   Hydrogen peroxide + Reduced thioredoxin -> 2 H2O + Oxidized thioredoxin  (cytosol)
   Genes: Cutibacterium_acnes_PA_12_1_L1__.RAST.CDS.511 or Cutibacterium_acnes_PA_12_1_L1__.RAST.CDS.2381
2. Hydrogen-Peroxide:Hydrogen-Peroxide Oxidoreductase Ec:1.11.1.6 (r0010)
   2 Hydrogen peroxide -> 2 H2O + O2  (cytosol)
   Genes: Cutibacterium_acnes_PA_12_1_L1__.RAST.CDS.107

Sulfur metabolism
1. Thioredoxin reductase (EC 1.8.1.9) (TRDRr)
   H+ + NADPH + Oxidized thioredoxin <-> NADP+ + Reduced thioredoxin  (cytosol)
   Genes: Cutibacterium_acnes_PA_12_1_L1__.RAST.CDS.2376

Bile acid synthesis
1. Xanthosine-5-Phosphate:Ammonia Ligase (AMP-Forming) (r0301), EC 6.3.4.1
   ATP + Ammonium + Xanthosine 5-phosphate -> AMP + GMP + 2 H+ + Diphosphate  (cytosol)